A KEGG organism pathway
Organism: Nocardioides marmotae (Prokaryotes > Bacteria > Actinomycetota > Nocardioides)
The steps and any description are KEGG's general ones. This genome's genes are matched to them by orthology.
Only part of this genome's gene assignments is listed here.

[Reactions]
- Penicillin => Penicilloic acid. Penicillin + H2O <=> Penicilloic acid (R06363, EC 3.5.2.6). Catalysed by beta-lactamase class A: bla (HPC71_18635).

This pathway is Penicillin and cephalosporin biosynthesis - Nocardioides marmotae.
KEGG pathway nmar00311
Class: Metabolism > Biosynthesis of other secondary metabolites
